RNA processing > RNA modification > tRNA methylation > TRM7-TRM732/TRM734 tRNA cytidine/guanosine-methyltransferase complex > component TRM734
Oryza brachyantha, MapMan bin assignment (PLAZA 5.0)

Identifier: 16.5.7.2.3
Parent bin: RNA processing > RNA modification > tRNA methylation > TRM7-TRM732/TRM734 tRNA cytidine/guanosine-methyltransferase complex

Genes assigned to this bin (1):
- OB03G10930
